COQ2: predicted functional interactions
Reactome functional interaction network. Organism: Homo sapiens.

COQ2 has a predicted functional interaction (classifier score) with COQ3 (0.93), COQ4 (0.88), COQ6 (0.88), COQ7 (0.89), COQ9 (0.88), PDSS2 (0.88).